Nitrogen metabolism - Pseudomonas tussilaginis
KEGG pathway ptus00910
Organism: Pseudomonas tussilaginis (Prokaryotes > Bacteria > other Gammaproteobacteria > Pseudomonas)
Projected from a reference pathway through KEGG orthologs, so not all of it need apply to this organism.
Only part of this genome's gene assignments is listed here.
Class: Metabolism > Energy metabolism

The biological process of the nitrogen cycle is a complex interplay among different microorganisms catalyzing different reactions, where nitrogen is found in various oxidation states ranging from +5 in nitrate to -3 in ammonia. The core nitrogen cycle involves four reduction pathways and two oxidation pathways. Nitrogen fixation is the process of reducing atmospheric molecular nitrogen to ammonia, a biologically useful reduced form incorporated into amino acids and other vital compounds. The ability of fixing atmospheric nitrogen by the nitrogenase enzyme complex is present in restricted prokaryotes (diazotrophs). The other reduction pathways are assimilatory nitrate reduction and dissimilatory nitrate reduction both for conversion to ammonia, and denitrification. Denitrification is a respiration in which nitrate or nitrite is reduced as a terminal electron acceptor under low oxygen or anoxic conditions, producing gaseous nitrogen compounds (N2, NO and N2O) to the atmosphere. The two oxidation pathways are nitrification and anaerobic ammonium oxidation (anammox). Nitrification is the oxidation of ammonia (NH3) with oxygen into nitrite followed by the oxidation of nitrite into nitrate. The first step is performed by ammonia-oxidizing microorganisms (e.g., Nitrosomonas and Nitrosococcus) and the second step by nitrite-oxidizing microorganisms (e.g., Nitrobacter). Anammox is a biochemical process of oxidizing ammonium (NH4+) into dinitrogen gas (N2) using nitrite as an electron acceptor. It occurs in the anammoxosome, a membrane bound compartment inside the cytoplasm, of anammox bacteria (e.g., Planctomycetes).

## Dissimilatory nitrate reduction, nitrate => ammonia (module M00530, complete in this genome)
Step 1: Nitrate => Nitrite. Nitrite + Acceptor + H2O <=> Nitrate + Reduced acceptor (R00798, EC 1.7.99.-). Catalysed by nitrate reductase (cytochrome): napA (QC631_013400). Alternatively: 2 Ferrocytochrome + Nitrate <=> 2 Ferricytochrome + Nitrite + H2O (R03071, EC 1.9.6.1). Catalysed by nitrate reductase (cytochrome): napA.
Step 2: Nitrite => Ammonia. Reaction R00787 or R05712.

## Further reactions
* L-Glutamate <=> Ammonia. L-Glutamate + NADP+ + H2O <=> 2-Oxoglutarate + Ammonia + NADPH + H+ (R00248, EC 1.4.1.13, 1.4.1.4). Catalysed by glutamate dehydrogenase (NADP+): gdhA (QC631_022070); glutamate synthase (NADPH) large chain: gltB (QC631_024055); glutamate synthase (NADPH) small chain: QC631_024050.
* L-Glutamine => L-Glutamate. 2 L-Glutamate + NADP+ <=> L-Glutamine + 2-Oxoglutarate + NADPH + H+ (R00114, EC 1.4.1.13). Catalysed by glutamate synthase (NADPH) large chain: gltB; glutamate synthase (NADPH) small chain: QC631_024050.

## Modules complete in this genome
* Dissimilatory nitrate reduction, nitrate => ammonia (M00530)
